Organism: Caenorhabditis briggsae. Proteins placed by automatic annotation (unreviewed entries).

Sub-pathway: L-glutamate 5-semialdehyde from L-glutamate
Step 2 of 2: glutamate-5-semialdehyde dehydrogenase (EC 1.2.1.41); glutamate 5-kinase (EC 2.7.2.11). Genes: alh-13 (CBG00074, A8WM90)
  L-glutamate 5-semialdehyde + phosphate + NADP(+) = L-glutamyl 5-phosphate + NADPH + H(+) [RHEA:19541]
  L-glutamate + ATP = L-glutamyl 5-phosphate + ADP [RHEA:14877]

Sub-pathway: L-glutamate 5-semialdehyde from L-ornithine
Step 1 of 1: ornithine aminotransferase (EC 2.6.1.13). Genes: oatr-1 (CBG09115, E3CU08)
  a 2-oxocarboxylate + L-ornithine = L-glutamate 5-semialdehyde + an L-alpha-amino acid [RHEA:13877]

Sub-pathway: L-proline from L-glutamate 5-semialdehyde
Step 1 of 1: pyrroline-5-carboxylate reductase (EC 1.5.1.2). Genes: CBG05881 (A8X1F4)
  L-proline + NADP(+) = (S)-1-pyrroline-5-carboxylate + NADPH + 2 H(+) [RHEA:14109]
Step 1 of 1: pyrroline-5-carboxylate reductase (EC 1.5.1.2). Genes: pycr-1 (CBG16221, A8XNV3)
  L-proline + NADP(+) = (S)-1-pyrroline-5-carboxylate + NADPH + 2 H(+) [RHEA:14109]
  L-proline + NAD(+) = (S)-1-pyrroline-5-carboxylate + NADH + 2 H(+) [RHEA:14105]

Pathway: L-proline biosynthesis (amino-acid biosynthesis) in Caenorhabditis briggsae.
